Isopentenyl diphosphate biosynthesis via mevalonate pathway in Secundilactobacillus malefermentans

Class: Isoprenoid biosynthesis. Proteins placed by automatic annotation (unreviewed entries).

Other members. Genes: C5L31_000818 (A0A4R5NMR2), C5L31_000816 (A0A4V3A3T1)
